Organism: Parvularcula marina. Proteins placed by automatic annotation (unreviewed entries).

Sub-pathway: IMP from 5-formamido-1-(5-phospho-D-ribosyl)imidazole-4-carboxamide
Step 1 of 1: IMP cyclohydrolase (EC 3.5.4.10); phosphoribosylaminoimidazolecarboxamide formyltransferase (EC 2.1.2.3). Genes: purH (DX908_11270, A0A371RK56)
  IMP + H2O = 5-formamido-1-(5-phospho-D-ribosyl)imidazole-4-carboxamide [RHEA:18445]
  (6R)-10-formyltetrahydrofolate + 5-amino-1-(5-phospho-beta-D-ribosyl)imidazole-4-carboxamide = 5-formamido-1-(5-phospho-D-ribosyl)imidazole-4-carboxamide + (6S)-5,6,7,8-tetrahydrofolate [RHEA:22192]

Sub-pathway: N(1)-(5-phospho-D-ribosyl)glycinamide from 5-phospho-alpha-D-ribose 1-diphosphate
Step 1 of 2: amidophosphoribosyltransferase (EC 2.4.2.14). Genes: purF (DX908_10340, A0A371RJK7)
  5-phospho-beta-D-ribosylamine + L-glutamate + diphosphate = 5-phospho-alpha-D-ribose 1-diphosphate + L-glutamine + H2O [RHEA:14905]
Step 2 of 2: phosphoribosylamine--glycine ligase (EC 6.3.4.13). Genes: purD (DX908_13085, A0A371RKY2)
  5-phospho-beta-D-ribosylamine + glycine + ATP = N(1)-(5-phospho-beta-D-ribosyl)glycinamide + ADP + phosphate + H(+) [RHEA:17453]

Sub-pathway: N(2)-formyl-N(1)-(5-phospho-D-ribosyl)glycinamide from N(1)-(5-phospho-D-ribosyl)glycinamide (10-formyl THF route)
Step 1 of 1: phosphoribosylglycinamide formyltransferase 1 (EC 2.1.2.2). Genes: purN (DX908_01115, A0A371REX7)
  N(1)-(5-phospho-beta-D-ribosyl)glycinamide + (6R)-10-formyltetrahydrofolate = N(2)-formyl-N(1)-(5-phospho-beta-D-ribosyl)glycinamide + (6S)-5,6,7,8-tetrahydrofolate + H(+) [RHEA:15053]

Sub-pathway: 5-amino-1-(5-phospho-D-ribosyl)imidazole from N(2)-formyl-N(1)-(5-phospho-D-ribosyl)glycinamide
Step 1 of 2: phosphoribosylformylglycinamidine synthase (EC 6.3.5.3). Genes: purS (DX908_14355, A0A371R7N2)
  N(2)-formyl-N(1)-(5-phospho-beta-D-ribosyl)glycinamide + L-glutamine + ATP + H2O = 2-formamido-N(1)-(5-O-phospho-beta-D-ribosyl)acetamidine + L-glutamate + ADP + phosphate + H(+) [RHEA:17129]
Step 1 of 2: phosphoribosylformylglycinamidine synthase (EC 6.3.5.3); glutaminase (EC 3.5.1.2). Genes: purQ (DX908_03500, A0A371RG38)
  N(2)-formyl-N(1)-(5-phospho-beta-D-ribosyl)glycinamide + L-glutamine + ATP + H2O = 2-formamido-N(1)-(5-O-phospho-beta-D-ribosyl)acetamidine + L-glutamate + ADP + phosphate + H(+) [RHEA:17129]
  L-glutamine + H2O = L-glutamate + NH4(+) [RHEA:15889]
Step 2 of 2: phosphoribosylformylglycinamidine cyclo-ligase (EC 6.3.3.1). Genes: purM (DX908_01120, A0A371REZ6)
  2-formamido-N(1)-(5-O-phospho-beta-D-ribosyl)acetamidine + ATP = 5-amino-1-(5-phospho-beta-D-ribosyl)imidazole + ADP + phosphate + H(+) [RHEA:23032]

Sub-pathway: 5-amino-1-(5-phospho-D-ribosyl)imidazole-4-carboxylate from 5-amino-1-(5-phospho-D-ribosyl)imidazole (N5-CAIR route)
Step 1 of 2: 5-(carboxyamino)imidazole ribonucleotide synthase (EC 6.3.4.18). Genes: purK (DX908_11845, A0A371RKC5)
  5-amino-1-(5-phospho-beta-D-ribosyl)imidazole + hydrogencarbonate + ATP = 5-carboxyamino-1-(5-phospho-D-ribosyl)imidazole + ADP + phosphate + 2 H(+) [RHEA:19317]
Step 2 of 2: 5-(carboxyamino)imidazole ribonucleotide mutase (EC 5.4.99.18). Genes: purE (DX908_11840, A0A371RLW6)
  5-carboxyamino-1-(5-phospho-D-ribosyl)imidazole + H(+) = 5-amino-1-(5-phospho-D-ribosyl)imidazole-4-carboxylate [RHEA:13193]

Sub-pathway: 5-amino-1-(5-phospho-D-ribosyl)imidazole-4-carboxamide from 5-amino-1-(5-phospho-D-ribosyl)imidazole-4-carboxylate
Step 1 of 2: phosphoribosylaminoimidazolesuccinocarboxamide synthase (EC 6.3.2.6). Genes: purC (DX908_14360, A0A371R7Q1)
  5-amino-1-(5-phospho-D-ribosyl)imidazole-4-carboxylate + L-aspartate + ATP = (2S)-2-[5-amino-1-(5-phospho-beta-D-ribosyl)imidazole-4-carboxamido]succinate + ADP + phosphate + 2 H(+) [RHEA:22628]
Step 2 of 2: adenylosuccinate lyase (EC 4.3.2.2). Genes: DX908_14380 (A0A371R7N4)
  (2S)-2-[5-amino-1-(5-phospho-beta-D-ribosyl)imidazole-4-carboxamido]succinate = 5-amino-1-(5-phospho-beta-D-ribosyl)imidazole-4-carboxamide + fumarate [RHEA:23920]
  N(6)-(1,2-dicarboxyethyl)-AMP = fumarate + AMP [RHEA:16853]

Sub-pathway: formate from 10-formyl-5,6,7,8-tetrahydrofolate
Step 1 of 1: formyltetrahydrofolate deformylase (EC 3.5.1.10). Genes: purU (DX908_00645, A0A371REP0)
  (6R)-10-formyltetrahydrofolate + H2O = (6S)-5,6,7,8-tetrahydrofolate + formate + H(+) [RHEA:19833]

Pathway: IMP biosynthesis via de novo pathway (purine metabolism) in Parvularcula marina.
